Fructose and mannose metabolism in Pricia antarctica DSM 23421
Subsystem of EMBL GEMs Pricia antarctica DSM 23421, a genome-scale metabolic model of Pricia antarctica DSM 23421. It holds 3 reactions and 5 genes.
The model file names no subsystems; reactions are grouped by the subsystem or pathway that their identifiers have in BiGG, VMH, KEGG or MetaCyc, so a group may be only a fragment of its pathway.

1. D Fructose 1 phosphate D glyceraldehyde 3 phosphate lyase, EC 4.1.2.13
   D-Fructose 1-phosphate ⇌ Dihydroxyacetone phosphate + D-Glyceraldehyde  (cytosol)
   Genes: WP_091873449.1

2. L-rhamnose transport via proton symport
   H+ [extracellular space] + L-Rhamnose [extracellular space] → H+ [cytosol] + L-Rhamnose [cytosol]
   Genes: WP_091868306.1

3. D sorbitol dehydrogenase  D fructose producing, EC 1.1.1.15
   NAD+ + D-Sorbitol → D-Fructose + H+ + NADH  (cytosol)
   Genes: WP_091866348.1 or WP_091872882.1 or WP_091874312.1